Organism: Tepidanaerobacter syntrophicus. Proteins placed by automatic annotation (unreviewed entries).

Sub-pathway: 4-methyl-5-(2-phosphoethyl)-thiazole from 5-(2-hydroxyethyl)-4-methylthiazole
Step 1 of 1: hydroxyethylthiazole kinase (EC 2.7.1.50). Genes: thiM (TSYNT_7355, A0A0U9HQM2)
  5-(2-hydroxyethyl)-4-methylthiazole + ATP = 4-methyl-5-(2-phosphooxyethyl)-thiazole + ADP + H(+) [RHEA:24212]

Sub-pathway: thiamine phosphate from 4-amino-2-methyl-5-diphosphomethylpyrimidine and 4-methyl-5-(2-phosphoethyl)-thiazole
Step 1 of 1: thiamine phosphate synthase (EC 2.5.1.3). Genes: thiE (TSYNT_7354, A0A0U9HFN8)
  2-[(2R,5Z)-2-carboxy-4-methylthiazol-5(2H)-ylidene]ethyl phosphate + 4-amino-2-methyl-5-(diphosphooxymethyl)pyrimidine + 2 H(+) = thiamine phosphate + CO2 + diphosphate [RHEA:47844]
  2-(2-carboxy-4-methylthiazol-5-yl)ethyl phosphate + 4-amino-2-methyl-5-(diphosphooxymethyl)pyrimidine + 2 H(+) = thiamine phosphate + CO2 + diphosphate [RHEA:47848]
  4-methyl-5-(2-phosphooxyethyl)-thiazole + 4-amino-2-methyl-5-(diphosphooxymethyl)pyrimidine + H(+) = thiamine phosphate + diphosphate [RHEA:22328]

Not placed at a step:
Member: tRNA uracil 4-sulfurtransferase (EC 2.8.1.4). Genes: thiI (TSYNT_9195, A0A0U9HSA3)
  [ThiI sulfur-carrier protein]-S-sulfanyl-L-cysteine + a uridine in tRNA + 2 reduced [2Fe-2S]-[ferredoxin] + ATP + H(+) = [ThiI sulfur-carrier protein]-L-cysteine + a 4-thiouridine in tRNA + 2 oxidized [2Fe-2S]-[ferredoxin] + AMP + diphosphate [RHEA:24176]
  [ThiS sulfur-carrier protein]-C-terminal Gly-Gly-AMP + S-sulfanyl-L-cysteinyl-[cysteine desulfurase] + AH2 = [ThiS sulfur-carrier protein]-C-terminal-Gly-aminoethanethioate + L-cysteinyl-[cysteine desulfurase] + A + AMP + 2 H(+) [RHEA:43340]

Pathway: thiamine diphosphate biosynthesis (cofactor biosynthesis) in Tepidanaerobacter syntrophicus.
